# Alanine, aspartate and glutamate metabolism - Xanthomonas perforans
KEGG pathway xpe00250
Organism: Xanthomonas perforans (Prokaryotes > Bacteria > other Gammaproteobacteria > Xanthomonas)
Derived from the reference map by orthology, which does not show that the pathway is active here.
Class: Metabolism > Amino acid metabolism

[Reactions]
  Succinate semialdehyde => Succinate. Succinate semialdehyde + NAD+ + H2O <=> Succinate + NADH + H+ (R00713, EC 1.2.1.16). Catalysed by succinate-semialdehyde dehydrogenase / glutarate-semialdehyde dehydrogenase: BJD13_04180.
  Succinate semialdehyde => Succinate. Succinate semialdehyde + NADP+ + H2O <=> Succinate + NADPH + H+ (R00714, EC 1.2.1.16, 1.2.1.79). Catalysed by succinate-semialdehyde dehydrogenase / glutarate-semialdehyde dehydrogenase: BJD13_04180.
  L-Glutamate <=> Ammonia + 2-Oxoglutarate. L-Glutamate + NAD+ + H2O <=> 2-Oxoglutarate + Ammonia + NADH + H+ (R00243, EC 1.4.1.2). Catalysed by glutamate dehydrogenase: BJD13_04035.
  L-Glutamate <=> Ammonia + 2-Oxoglutarate. L-Glutamate + NADP+ + H2O <=> 2-Oxoglutarate + Ammonia + NADPH + H+ (R00248, EC 1.4.1.13). Catalysed by glutamate synthase (NADPH) large chain: BJD13_16810; glutamate synthase (NADPH) small chain: BJD13_16815.
  L-Glutamine + 2-Oxoglutarate => L-Glutamate. 2 L-Glutamate + NADP+ <=> L-Glutamine + 2-Oxoglutarate + NADPH + H+ (R00114, EC 1.4.1.13). Catalysed by glutamate synthase (NADPH) large chain: BJD13_16810; glutamate synthase (NADPH) small chain: BJD13_16815.
  L-Glutamate => L-Glutamine. ATP + L-Glutamate + Ammonia <=> ADP + Orthophosphate + L-Glutamine (R00253, EC 6.3.1.2). Catalysed by glutamine synthetase: BJD13_04115, BJD13_04125, BJD13_16035.
  L-Glutamine => Ammonia + L-Glutamate. L-Glutamine + H2O <=> L-Glutamate + Ammonia (R00256, EC 6.3.5.5). Catalysed by carbamoyl-phosphate synthase large subunit: BJD13_07030; carbamoyl-phosphate synthase small subunit: BJD13_07040.
  L-Glutamine => Carbamoyl phosphate. 2 ATP + L-Glutamine + HCO3- + H2O <=> 2 ADP + Orthophosphate + L-Glutamate + Carbamoyl phosphate (R00575, EC 6.3.5.5). Catalysed by carbamoyl-phosphate synthase large subunit: BJD13_07030; carbamoyl-phosphate synthase small subunit: BJD13_07040.
  2-Oxoglutaramate => 2-Oxoglutarate. 2-Oxoglutaramate + H2O <=> 2-Oxoglutarate + Ammonia (R00269, EC 3.5.1.3). Catalysed by omega-amidase: BJD13_04800.
  L-Glutamine => D-Glucosamine 6-phosphate. L-Glutamine + D-Fructose 6-phosphate <=> L-Glutamate + D-Glucosamine 6-phosphate (R00768, EC 2.6.1.16). Catalysed by glutamine---fructose-6-phosphate transaminase (isomerizing): BJD13_13150, BJD13_20975.
  L-Glutamine => 5-Phosphoribosylamine. 5-Phosphoribosylamine + Diphosphate + L-Glutamate <=> L-Glutamine + 5-Phospho-alpha-D-ribose 1-diphosphate + H2O (R01072, EC 2.4.2.14). Catalysed by amidophosphoribosyltransferase: BJD13_11610.
  (S)-1-Pyrroline-5-carboxylate <=> L-Glutamate. (S)-1-Pyrroline-5-carboxylate + NAD+ + 2 H2O <=> L-Glutamate + NADH + H+ (R00707, EC 1.2.1.88). Catalysed by RHH-type transcriptional regulator, proline utilization regulon repressor / proline dehydrogenase / delta 1-pyrroline-5-carboxylate dehydrogenase: BJD13_19505.
  (S)-1-Pyrroline-5-carboxylate <=> L-Glutamate. (S)-1-Pyrroline-5-carboxylate + NADP+ + 2 H2O <=> L-Glutamate + NADPH + H+ (R00708, EC 1.2.1.88). Catalysed by RHH-type transcriptional regulator, proline utilization regulon repressor / proline dehydrogenase / delta 1-pyrroline-5-carboxylate dehydrogenase: BJD13_19505.
  L-Alanine <=> Pyruvate. L-Alanine + 2-Oxoglutarate <=> Pyruvate + L-Glutamate (R00258, EC 2.6.1.2). Catalysed by alanine-synthesizing transaminase: BJD13_21665.
  2-Oxosuccinamate => Oxaloacetate. 2-Oxosuccinamate + H2O <=> Oxaloacetate + Ammonia (R00348, EC 3.5.1.3). Catalysed by omega-amidase: BJD13_04800.
  L-Asparagine => L-Aspartate. L-Asparagine + H2O <=> L-Aspartate + Ammonia (R00485, EC 3.5.1.1). Catalysed by L-asparaginase: BJD13_12130; L-asparaginase / beta-aspartyl-peptidase: BJD13_15810.
  L-Aspartate <=> L-Asparagine. ATP + L-Aspartate + L-Glutamine + H2O <=> AMP + Diphosphate + L-Asparagine + L-Glutamate (R00578, EC 6.3.5.4). Catalysed by asparagine synthase (glutamine-hydrolysing): BJD13_09175, asnB (BJD13_09395).
  L-Aspartate => N6-(1,2-Dicarboxyethyl)-AMP. GTP + IMP + L-Aspartate <=> GDP + Orthophosphate + N6-(1,2-Dicarboxyethyl)-AMP (R01135, EC 6.3.4.4). Catalysed by adenylosuccinate synthase: BJD13_10930.
  N6-(1,2-Dicarboxyethyl)-AMP => Fumarate. N6-(1,2-Dicarboxyethyl)-AMP <=> Fumarate + AMP (R01083, EC 4.3.2.2). Catalysed by adenylosuccinate lyase: BJD13_08935.
  L-Aspartate => N-Carbamoyl-L-aspartate. Carbamoyl phosphate + L-Aspartate <=> Orthophosphate + N-Carbamoyl-L-aspartate (R01397, EC 2.1.3.2). Catalysed by aspartate carbamoyltransferase catalytic subunit: BJD13_02065.
  L-Aspartate => N-(L-Arginino)succinate. ATP + L-Citrulline + L-Aspartate <=> AMP + Diphosphate + N-(L-Arginino)succinate (R01954, EC 6.3.4.5). Catalysed by argininosuccinate synthase: BJD13_04645.
  N-(L-Arginino)succinate => Fumarate. N-(L-Arginino)succinate <=> Fumarate + L-Arginine (R01086, EC 4.3.2.1). Catalysed by argininosuccinate lyase: BJD13_04675.
